# C5-Branched dibasic acid metabolism - Desulfomicrobium baculatum
KEGG pathway dba00660
Organism: Desulfomicrobium baculatum (Prokaryotes > Bacteria > Thermodesulfobacteriota > Desulfomicrobium)
Projected from a reference pathway through KEGG orthologs, so not all of it need apply to this organism.
Class: Metabolism > Carbohydrate metabolism

[Isoleucine biosynthesis, pyruvate => 2-oxobutanoate (module M00535, partly present)]
1. Pyruvate => (R)-2-Methylmalate. Reaction R07399. No gene is listed for this step.
2. (R)-2-Methylmalate <=> 2-Methylmaleate. (R)-2-Methylmalate <=> 2-Methylmaleate + H2O (R03896, EC 4.2.1.35). Catalysed by 3-isopropylmalate/(R)-2-methylmalate dehydratase large subunit: Dbac_1742; 3-isopropylmalate/(R)-2-methylmalate dehydratase small subunit: Dbac_1741.
3. 2-Methylmaleate <=> D-erythro-3-Methylmalate. 2-Methylmaleate + H2O <=> D-erythro-3-Methylmalate (R03898, EC 4.2.1.35). Catalysed by 3-isopropylmalate/(R)-2-methylmalate dehydratase large subunit: Dbac_1742; 3-isopropylmalate/(R)-2-methylmalate dehydratase small subunit: Dbac_1741.
4. D-erythro-3-Methylmalate <=> 2-Oxobutanoate. 2-Oxobutanoate + CO2 + NADH + H+ <=> D-erythro-3-Methylmalate + NAD+ (R00994, EC 1.1.1.85). Catalysed by 3-isopropylmalate dehydrogenase: Dbac_1740.

[Further reactions]
  Pyruvate => (S)-2-Acetolactate. (S)-2-Acetolactate + CO2 <=> 2 Pyruvate (R00226, EC 2.2.1.6). Catalysed by acetolactate synthase I/II/III large subunit: Dbac_0408, Dbac_1631; acetolactate synthase I/III small subunit: Dbac_0409, Dbac_1630, Dbac_2685.
  Itaconate <=> Itaconyl-CoA. ATP + Itaconate + CoA <=> ADP + Orthophosphate + Itaconyl-CoA (R02404, EC 6.2.1.5). Catalysed by succinyl-CoA synthetase alpha subunit: Dbac_1836.

[Compounds on the reference map, across all species]
Pyruvate; Acetyl-CoA; L-Glutamate; 2-Oxoglutarate; Acetate; Glyoxylate; Propanoyl-CoA; 2-Oxobutanoate; cis-Aconitate; Itaconate; Itaconyl-CoA; 4-Methylene-L-glutamate; (R)-Acetoin; (3S)-Citramalyl-CoA; 4-Methylene-L-glutamine; Mesaconate; 2-Methylmaleate; trans-Aconitate; (R)-2-Methylmalate; (S)-2-Methylmalate; 2-Hydroxyglutarate; Propanoyl phosphate; L-threo-3-Methylaspartate; (S)-2-Acetolactate; L-erythro-3-Methylmalyl-CoA; 2-Methylfumaryl-CoA; L-threo-3-Methylmalate; Methyloxaloacetate; D-threo-3-Methylmalate; D-erythro-3-Methylmalate; Parapyruvate; 4-Hydroxy-4-methylglutamate; 4-Methylene-2-oxoglutarate; 4-Methyl-L-glutamate; 2-Hydroxyparaconate

[Related pathways]
  Glycolysis / Gluconeogenesis; Citrate cycle (TCA cycle); Alanine, aspartate and glutamate metabolism; Valine, leucine and isoleucine biosynthesis; Pyruvate metabolism; Propanoate metabolism; Nicotinate and nicotinamide metabolism
